Protoporphyrin-IX biosynthesis in Rhodanobacter denitrificans

Class: Porphyrin-containing compound metabolism. Proteins placed by automatic annotation (unreviewed entries).

Sub-pathway: 5-aminolevulinate from L-glutamyl-tRNA(Glu)
Step 1 of 2: glutamyl-tRNA reductase (EC 1.2.1.70). Genes: hemA (R2APBS1_0949, M4NBS6), hemA (DEO45_13110, A0A368KD21)
  (S)-4-amino-5-oxopentanoate + tRNA(Glu) + NADP(+) = L-glutamyl-tRNA(Glu) + NADPH + H(+) [RHEA:12344]
Step 2 of 2: glutamate-1-semialdehyde 2,1-aminomutase (EC 5.4.3.8). Genes: hemL (R2APBS1_0384, I4WHQ8), hemL (DEO45_11850, A0A368KB68)
  (S)-4-amino-5-oxopentanoate = 5-aminolevulinate [RHEA:14265]

Sub-pathway: coproporphyrinogen-III from 5-aminolevulinate
Step 1 of 4: porphobilinogen synthase (EC 4.2.1.24). Genes: R2APBS1_3540 (M4NLR7), DEO45_10480 (A0A368KCD3)
  2 5-aminolevulinate = porphobilinogen + 2 H2O + H(+) [RHEA:24064]
Step 2 of 4: hydroxymethylbilane synthase (EC 2.5.1.61). Genes: hemC (R2APBS1_3913, I4WND3), hemC (DEO45_00055, A0A368KI22)
  4 porphobilinogen + H2O = hydroxymethylbilane + 4 NH4(+) [RHEA:13185]
Step 3 of 4: uroporphyrinogen-III synthase (EC 4.2.1.75). Genes: R2APBS1_0326 (M4NCL4), DEO45_12165 (A0A368KBD0)
  hydroxymethylbilane = uroporphyrinogen III + H2O [RHEA:18965]
Step 4 of 4: uroporphyrinogen decarboxylase (EC 4.1.1.37). Genes: hemE (R2APBS1_0835, M4NEQ2), hemE (DEO45_13650, A0A368KB61)
  uroporphyrinogen III + 4 H(+) = coproporphyrinogen III + 4 CO2 [RHEA:19865]

Sub-pathway: protoporphyrinogen-IX from coproporphyrinogen-III (AdoMet route)
Step 1 of 1: coproporphyrinogen dehydrogenase (EC 1.3.98.3). Genes: R2APBS1_0539 (M4NDZ5), hemN (DEO45_14610, A0A368KE19)
  coproporphyrinogen III + 2 S-adenosyl-L-methionine = protoporphyrinogen IX + 2 5'-deoxyadenosine + 2 L-methionine + 2 CO2 [RHEA:15425]

Sub-pathway: protoporphyrinogen-IX from coproporphyrinogen-III (O2 route)
Step 1 of 1: coproporphyrinogen oxidase (EC 1.3.3.3). Genes: hemF (R2APBS1_3755, M4NIT1), hemF (DEO45_12815, A0A368KBS1)
  coproporphyrinogen III + O2 + 2 H(+) = protoporphyrinogen IX + 2 CO2 + 2 H2O [RHEA:18257]

Sub-pathway: protoporphyrin-IX from protoporphyrinogen-IX
Step 1 of 1. Genes: R2APBS1_1045 (M4NK95), DEO45_05325 (A0A368KJ37)
  protoporphyrinogen IX + 3 A = protoporphyrin IX + 3 AH2 [RHEA:62000]
